Protein ubiquitination in Aspergillus wentii DTO 134E9

Class: Protein modification. Proteins placed by automatic annotation (unreviewed entries).

Member: glutathione transferase (EC 2.5.1.18); glutathione dehydrogenase (ascorbate) (EC 1.8.5.1). Genes: ASPWEDRAFT_153463 (A0A1L9RRE9)
  RX + glutathione = an S-substituted glutathione + a halide anion + H(+) [RHEA:16437]
  L-dehydroascorbate + 2 glutathione = glutathione disulfide + L-ascorbate [RHEA:24424]
Other members. Genes: ASPWEDRAFT_177041 (A0A1L9R641), ASPWEDRAFT_44017 (A0A1L9RAP9), ASPWEDRAFT_40237 (A0A1L9RJL0), ASPWEDRAFT_133237 (A0A1L9RK04), ASPWEDRAFT_516548 (A0A1L9RL00), ASPWEDRAFT_39001 (A0A1L9RQT2), ASPWEDRAFT_39093 (A0A1L9RRG0), ASPWEDRAFT_171065 (A0A1L9RRK4), ASPWEDRAFT_35973 (A0A1L9RTV6), ASPWEDRAFT_36084 (A0A1L9RUB8), ASPWEDRAFT_24561 (A0A1L9RUP6), ASPWEDRAFT_102518 (A0A1L9S0K5), ASPWEDRAFT_22851 (A0A1L9S0L9), ASPWEDRAFT_34613 (A0A1L9S1U0), ASPWEDRAFT_101767 (A0A1L9S2E9), ASPWEDRAFT_263350 (A0A1L9S2I2)
